Organism: Histidinibacterium aquaticum. Proteins placed by automatic annotation (unreviewed entries).

Member: UDP-glucose 4-epimerase (EC 5.1.3.2). Genes: galE (F3S47_14260, A0A5J5GFZ5), galE (F3S47_09370, A0A5J5GMC6)
  UDP-alpha-D-glucose = UDP-alpha-D-galactose [RHEA:22168]

Pathway: galactose metabolism (carbohydrate metabolism) in Histidinibacterium aquaticum.
